Purine nucleoside salvage in Phalacrocorax carbo

Class: Purine metabolism. Proteins placed by automatic annotation (unreviewed entries).

Member: purine-nucleoside phosphorylase (EC 2.4.2.1). Genes: N336_07079 (A0A093R4H3)
  guanosine + phosphate = alpha-D-ribose 1-phosphate + guanine [RHEA:13233]
  inosine + phosphate = alpha-D-ribose 1-phosphate + hypoxanthine [RHEA:27646]
  2'-deoxyinosine + phosphate = 2-deoxy-alpha-D-ribose 1-phosphate + hypoxanthine [RHEA:27750]
  2'-deoxyguanosine + phosphate = 2-deoxy-alpha-D-ribose 1-phosphate + guanine [RHEA:27738]
